Organism: Novosphingobium aromaticivorans DSM 12444. Proteins placed by automatic annotation (unreviewed entries).

Sub-pathway: IMP from 5-formamido-1-(5-phospho-D-ribosyl)imidazole-4-carboxamide
Step 1 of 1: IMP cyclohydrolase (EC 3.5.4.10); phosphoribosylaminoimidazolecarboxamide formyltransferase (EC 2.1.2.3). Genes: purH (Saro_0106, Q2GC68)
  IMP + H2O = 5-formamido-1-(5-phospho-D-ribosyl)imidazole-4-carboxamide [RHEA:18445]
  (6R)-10-formyltetrahydrofolate + 5-amino-1-(5-phospho-beta-D-ribosyl)imidazole-4-carboxamide = 5-formamido-1-(5-phospho-D-ribosyl)imidazole-4-carboxamide + (6S)-5,6,7,8-tetrahydrofolate [RHEA:22192]

Sub-pathway: N(1)-(5-phospho-D-ribosyl)glycinamide from 5-phospho-alpha-D-ribose 1-diphosphate
Step 1 of 2: amidophosphoribosyltransferase (EC 2.4.2.14). Genes: purF (Saro_1763, Q2G7H0)
  5-phospho-beta-D-ribosylamine + L-glutamate + diphosphate = 5-phospho-alpha-D-ribose 1-diphosphate + L-glutamine + H2O [RHEA:14905]
Step 2 of 2: phosphoribosylamine--glycine ligase (EC 6.3.4.13). Genes: purD (Saro_0172, Q2GC02)
  5-phospho-beta-D-ribosylamine + glycine + ATP = N(1)-(5-phospho-beta-D-ribosyl)glycinamide + ADP + phosphate + H(+) [RHEA:17453]

Sub-pathway: N(2)-formyl-N(1)-(5-phospho-D-ribosyl)glycinamide from N(1)-(5-phospho-D-ribosyl)glycinamide (10-formyl THF route)
Step 1 of 1: phosphoribosylglycinamide formyltransferase 1 (EC 2.1.2.2). Genes: purN (Saro_0898, Q2G9Y0)
  N(1)-(5-phospho-beta-D-ribosyl)glycinamide + (6R)-10-formyltetrahydrofolate = N(2)-formyl-N(1)-(5-phospho-beta-D-ribosyl)glycinamide + (6S)-5,6,7,8-tetrahydrofolate + H(+) [RHEA:15053]

Sub-pathway: 5-amino-1-(5-phospho-D-ribosyl)imidazole from N(2)-formyl-N(1)-(5-phospho-D-ribosyl)glycinamide
Step 1 of 2: phosphoribosylformylglycinamidine synthase (EC 6.3.5.3). Genes: purS (Saro_1033, Q2G9J5)
  N(2)-formyl-N(1)-(5-phospho-beta-D-ribosyl)glycinamide + L-glutamine + ATP + H2O = 2-formamido-N(1)-(5-O-phospho-beta-D-ribosyl)acetamidine + L-glutamate + ADP + phosphate + H(+) [RHEA:17129]

Sub-pathway: 5-amino-1-(5-phospho-D-ribosyl)imidazole-4-carboxylate from 5-amino-1-(5-phospho-D-ribosyl)imidazole (N5-CAIR route)
Step 1 of 2: 5-(carboxyamino)imidazole ribonucleotide synthase (EC 6.3.4.18). Genes: purK (Saro_3263, Q2G375)
  5-amino-1-(5-phospho-beta-D-ribosyl)imidazole + hydrogencarbonate + ATP = 5-carboxyamino-1-(5-phospho-D-ribosyl)imidazole + ADP + phosphate + 2 H(+) [RHEA:19317]
Step 2 of 2: 5-(carboxyamino)imidazole ribonucleotide mutase (EC 5.4.99.18). Genes: purE (Saro_3264, Q2G374)
  5-carboxyamino-1-(5-phospho-D-ribosyl)imidazole + H(+) = 5-amino-1-(5-phospho-D-ribosyl)imidazole-4-carboxylate [RHEA:13193]

Sub-pathway: 5-amino-1-(5-phospho-D-ribosyl)imidazole-4-carboxamide from 5-amino-1-(5-phospho-D-ribosyl)imidazole-4-carboxylate
Step 2 of 2: adenylosuccinate lyase (EC 4.3.2.2). Genes: Saro_1309 (Q2G8S0)
  (2S)-2-[5-amino-1-(5-phospho-beta-D-ribosyl)imidazole-4-carboxamido]succinate = 5-amino-1-(5-phospho-beta-D-ribosyl)imidazole-4-carboxamide + fumarate [RHEA:23920]
  N(6)-(1,2-dicarboxyethyl)-AMP = fumarate + AMP [RHEA:16853]

Sub-pathway: formate from 10-formyl-5,6,7,8-tetrahydrofolate
Step 1 of 1: formyltetrahydrofolate deformylase (EC 3.5.1.10). Genes: purU (Saro_2862, Q2G4C5)
  (6R)-10-formyltetrahydrofolate + H2O = (6S)-5,6,7,8-tetrahydrofolate + formate + H(+) [RHEA:19833]

Pathway: IMP biosynthesis via de novo pathway (purine metabolism) in Novosphingobium aromaticivorans DSM 12444.
